Organism: Marinobacter nitratireducens. Proteins placed by automatic annotation (unreviewed entries).

Member: phosphatidylglycerol--prolipoprotein diacylglyceryl transferase (EC 2.5.1.145). Genes: lgt (D777_02365, A0A072N1X9)
  L-cysteinyl-[prolipoprotein] + a 1,2-diacyl-sn-glycero-3-phospho-(1'-sn-glycerol) = an S-1,2-diacyl-sn-glyceryl-L-cysteinyl-[prolipoprotein] + sn-glycerol 1-phosphate + H(+) [RHEA:56712]

Pathway: lipoprotein biosynthesis (diacylglyceryl transfer) (protein modification) in Marinobacter nitratireducens.
